Organism: Trichothermofontia sichuanensis B231, genome GCF_026240635.1 (Cyanobacteriota); 3 of 7 orthologous groups of one pathway present.

- RidA, Enamine deaminase RidA (COG0251; EC 3.5.99.10): OOK60_RS16125 (WP_265901516.1, 131 aa), OOK60_RS16625 (WP_265901606.1, 127 aa)
  (1) 2-iminobutanoate + H2O = 2-oxobutanoate + NH4(+). (2) 2-iminopropanoate + H2O = pyruvate + NH4(+)
- NfnB, Malonic semialdehyde reductase (COG0778; EC 1.1.1.298): OOK60_RS06610 (WP_265903560.1, 523 aa)
  3-hydroxypropanoate + NADP(+) = 3-oxopropanoate + NADPH + H(+)
- RutF, NADH-flavin reductase (COG1853; EC 1.5.1.42): OOK60_RS03155 (WP_265902618.1, 575 aa), OOK60_RS06400 (WP_265903519.1, 159 aa), OOK60_RS11915 (WP_315862753.1, 577 aa)
  FMNH2 + NAD(+) = FMN + NADH + 2 H(+)
Not found in this genome: SsuD (COG2141), PncA (COG1335), YdfG (COG4221), UraA (COG2233)

Pathway or system: Pyrimidine degradation.
